Fatty Acid Degradation in Photobacterium jeanii R 40508
Subsystem of EMBL GEMs Photobacterium jeanii R 40508, a genome-scale metabolic model of Photobacterium jeanii R 40508. It holds 3 reactions and 3 genes.
The model file names no subsystems; reactions are grouped by the subsystem or pathway that their identifiers have in BiGG, VMH, KEGG or MetaCyc, so a group may be only a fragment of its pathway.

1. Acyl-CoA dehydrogenase (butanoyl-CoA) (ACOAD1), EC 1.3.99.2
   Crotonoyl-CoA + H+ + NADH -> Butanoyl-CoA + NAD+  (cytosol)
   Genes: WP_068333282.1

2. Acyl-CoA dehydrogenase (hexanoyl-CoA) (ACOAD2), EC 1.3.1.44
   H+ + Trans-Hex-2-enoyl-CoA + NADH -> Hexanoyl-CoA (n-C6:0CoA) + NAD+  (cytosol)
   Genes: WP_068330082.1 or WP_068333282.1

3. Fatty acid  CoA ligase  tetradecanoate (FACOAL140)
   ATP + CoA + Tetradecanoate (n-C14:0) -> AMP + Diphosphate + Tetradecanoyl-CoA (n-C14:0CoA)  (cytosol)
   Genes: WP_068331492.1